A KEGG organism pathway
Organism: Campylobacter curvus (Prokaryotes > Bacteria > Campylobacterota > Campylobacter)
The steps and any description are KEGG's general ones. This genome's genes are matched to them by orthology.

Genes
CCV52592_0918: aspartate racemase [K01779; EC 5.1.1.13]
CCV52592_1034: aspartate racemase [K01779; EC 5.1.1.13]
CCV52592_1766: aspartate racemase [K01779; EC 5.1.1.13]

Compounds on the reference map, across all species
L-Serine; Viomycin; Bleomycin B2; Microcystin LR; Gramicidin S; Pristinamycin IA; Mycosubtilin; Tyrocidine; Fengycin; Surfactin; Lichenysin D; Iturin A; Bacillomycin D; Syringomycin; Bacitracin A; Aminomalonyl-[acp]; Colibactin

Name of this pathway: Nonribosomal peptide structures - Campylobacter curvus
KEGG pathway ccv01054
Class: Metabolism > Metabolism of terpenoids and polyketides
